A KEGG organism pathway
Organism: Aotus nancymaae (Ma's night monkey) (Eukaryotes > Animals > Mammals > Primates)
Derived from the reference map by orthology, which does not show that the pathway is active here.

Interactions and regulation (reference wiring, genes placed by orthology):
Key: -> activation, -| inhibition, => induced expression, =| repressed expression, --- binding, -+- dissociation, ..> indirect effect, -/- lost interaction, ... state change.
ITPR1/ITPR3 is linked to NOS1 and CALML3 group (CALML3, CALML5, CALM3, CALML4, CALM1, CALML6, CALM2) via Calcium cation
CALML3 group -> CAMK2B group (CAMK2B, CAMK2A, CAMK2G, CAMK2D, 105726635 [CAMK2])
CAMK2B group -> NOS1 (phosphorylation)
CAMK2B group -> MAPK3/MAPK1 (indirect effect)
NOS1 is linked to MAPK3/MAPK1 and RASD1 via Nitric oxide
NOS1 --- CUNH1orf226
CUNH1orf226 --- RASD1
RASD1 -> GNAI1 group (GNAI1, GNAI2, GNAI3, GNAO1, GNB1, GNB2, GNB5, GNG3, GNG4, GNG5, GNG8, GNG10, GNG11, GNG12, GNG13, GNGT1, GNGT2, 110567674 [GNG5], 105712010 [GNG10])
GNAI1 group -> MAPK3/MAPK1 (indirect effect)
MAPK3/MAPK1 -> RPS6KA5 (phosphorylation)
RPS6KA5 -> CREB1 (phosphorylation)
CREB1 => PER1/PER2/PER3; FOS
RYR1/RYR2/RYR3 is linked to NOS1 and CALML3 group via Calcium cation
L-Glutamate is linked to GRIA1 group (GRIA1, GRIA2, GRIA3, GRIA4) and GRIN1 group (GRIN1, GRIN2A, GRIN2B, GRIN2C, GRIN2D) (relation type not given)
GRIN1 group is linked to NOS1 and CALML3 group via Calcium cation
GRIN1 group -> CACNA1G/CACNA1H/CACNA1I (indirect effect)
CACNA1G/CACNA1H/CACNA1I is linked to NOS1 and CALML3 group via Calcium cation
GRIA1 group -> GRIN1 group (indirect effect)
GRIN1 group -> CACNA1C/CACNA1D (indirect effect)
CACNA1C/CACNA1D is linked to CALML3 group and NOS1 via Calcium cation
NOS1 is linked to GUCY1A1 group (GUCY1A1, GUCY1A2, GUCY1B1, 105726699 [GUCY1B]) via Nitric oxide
GUCY1A1 group is linked to PRKG1/PRKG2 via 3',5'-Cyclic GMP
PRKG1/PRKG2 -> CREB1 (indirect effect)
ADCYAP1 -> ADCYAP1R1
ADCYAP1R1 -> GNB1 group (GNB1, GNB2, GNB5, GNG3, GNG4, GNG5, GNG8, GNG10, GNG11, GNG12, GNG13, GNGT1, GNGT2, 105727565 [GNAS], 105727567 [GNAS], 110567674 [GNG5], 105712010 [GNG10])
GNB1 group -> ADCY1 group (ADCY1, ADCY2, ADCY3, ADCY4, ADCY5, ADCY6, ADCY7, ADCY8, ADCY9)
ADCY1 group is linked to PRKACB group (PRKACB, PRKACG, PRKACA, 105718960 [PKA], 105731947 [PKA]) via 3',5'-Cyclic AMP
PRKACB group -> CREB1 (phosphorylation)
PRKACB group -> RPS6KA5 (indirect effect)
ADCYAP1R1 -> 105727565 [GNAS]/105727567 [GNAS]
105727565 [GNAS]/105727567 [GNAS] -> ADCY1 group
105727565 [GNAS]/105727567 [GNAS] -+- GNB2 group (GNB1, GNB2, GNB5, GNG3, GNG4, GNG5, GNG8, GNG10, GNG11, GNG12, GNG13, GNGT1, GNGT2, 110567674 [GNG5], 105712010 [GNG10])
GNB2 group -> MAPK3/MAPK1 (indirect effect)
RASD1 -| GNB2 group; PRKACB group (indirect effect)
Melatonin is linked to MTNR1B and MTNR1A (relation type not given)
MTNR1B -> GNAI2 group (GNAI1, GNAI2, GNAI3, GNB1, GNB2, GNB5, GNG3, GNG4, GNG5, GNG8, GNG10, GNG11, GNG12, GNG13, GNGT1, GNGT2, 110567674 [GNG5], 105712010 [GNG10]); GNB5 group (GNB1, GNB2, GNB5, GNG3, GNG4, GNG5, GNG8, GNG10, GNG11, GNG12, GNG13, GNGT1, GNGT2, 105725245 [GNAQ], 110567674 [GNG5], 105712010 [GNG10])
GNAI2 group -| ADCY1 group
GNB5 group -> PLCB1 group (PLCB1, PLCB4, PLCB2, PLCB3)
PLCB1 group is linked to PRKCA/PRKCB/PRKCG via Diacylglycerol
MTNR1A -> GNAI2 group
GNAI2 group -> KCNJ3 group (KCNJ3, KCNJ6, KCNJ9, KCNJ5)

Genes:
CALML3 (105710857): calmodulin-like protein 3 [K02183]
CALML5 (105710863): calmodulin-like protein 5 [K02183]
CALM3 (105713083): calmodulin-3 [K02183]
CALML4 (105716601): LOW QUALITY PROTEIN: calmodulin-like protein 4 [K02183]
CALM1 (105717755): calmodulin-1 [K02183]
CALML6 (105727773): calmodulin-like protein 6 isoform X1 [K02183]
CALM2 (105731825): calmodulin-2 [K02183]
PER2 (105731629): period circadian protein 2 [K02633]
PRKCA (105718208): protein kinase C alpha type isoform X3 [K02677; EC 2.7.11.13]
MTNR1A (105717594): melatonin receptor type 1A [K04285]
MTNR1B (105711910): melatonin receptor type 1B [K04286]
PRKACB (105710314): cAMP-dependent protein kinase catalytic subunit beta isoform X1 [K04345; EC 2.7.11.11]
PRKACG (105718555): LOW QUALITY PROTEIN: cAMP-dependent protein kinase catalytic subunit gamma [K04345; EC 2.7.11.11]
105718960: protein kinase A [K04345; EC 2.7.11.11]
PRKACA (105720944): cAMP-dependent protein kinase catalytic subunit alpha isoform X1 [K04345; EC 2.7.11.11]
105731947: protein kinase A [K04345; EC 2.7.11.11]
GNG12 (105710373): guanine nucleotide-binding protein G(I)/G(S)/G(O) subunit gamma-12 [K04347]
MAPK3 (105725499): mitogen-activated protein kinase 1/3 [K04371; EC 2.7.11.24]
MAPK1 (105726903): mitogen-activated protein kinase 1/3 [K04371; EC 2.7.11.24]
FOS (105707245): (RefSeq) protein c-Fos [K04379]
RPS6KA5 (105717759): ribosomal protein S6 kinase alpha-5 [K04445; EC 2.7.11.1]
CAMK2B (105708081): calcium/calmodulin-dependent protein kinase type II subunit beta isoform X1 [K04515; EC 2.7.11.17]
CAMK2A (105716406): calcium/calmodulin-dependent protein kinase type II subunit alpha isoform X2 [K04515; EC 2.7.11.17]
CAMK2G (105722581): calcium/calmodulin-dependent protein kinase type II subunit gamma isoform X1 [K04515; EC 2.7.11.17]
105726635: calcium/calmodulin-dependent protein kinase (CaM kinase) II [K04515; EC 2.7.11.17]
CAMK2D (105731929): calcium/calmodulin-dependent protein kinase type II subunit delta isoform X1 [K04515; EC 2.7.11.17]
GNAO1 (105714057): guanine nucleotide-binding protein G(o) subunit alpha [K04534]
GNB1 (105727783): guanine nucleotide-binding protein G(I)/G(S)/G(T) subunit beta-1 [K04536]
GNB2 (105732582): guanine nucleotide-binding protein G(I)/G(S)/G(T) subunit beta-2 [K04537]
GNB5 (105710008): guanine nucleotide-binding protein subunit beta-5 [K04539]
GNG3 (105718654): guanine nucleotide-binding protein G(I)/G(S)/G(O) subunit gamma-3 [K04540]
GNG4 (105722390): guanine nucleotide-binding protein G(I)/G(S)/G(O) subunit gamma-4 [K04541]
GNG5 (105710285): guanine nucleotide-binding protein G(I)/G(S)/G(O) subunit gamma-5 [K04542]
110567674: guanine nucleotide-binding protein G(I)/G(S)/G(O) subunit gamma-5-like [K04542]
GNG8 (110567822): guanine nucleotide-binding protein G(I)/G(S)/G(O) subunit gamma-8 [K04544]
105712010: guanine nucleotide-binding protein G(I)/G(S)/G(O) subunit gamma-10 [K04545]
GNG10 (110568560): guanine nucleotide-binding protein G(I)/G(S)/G(O) subunit gamma-10 [K04545]
GNG11 (105716208): guanine nucleotide-binding protein G(I)/G(S)/G(O) subunit gamma-11 [K04546]
GNG13 (110569179): guanine nucleotide-binding protein G(I)/G(S)/G(O) subunit gamma-13 [K04547]
GNGT1 (105716209): guanine nucleotide-binding protein G(T) subunit gamma-T1 [K04548]
GNGT2 (105716951): guanine nucleotide-binding protein G(I)/G(S)/G(O) subunit gamma-T2 [K04549]
ADCYAP1R1 (105732859): pituitary adenylate cyclase-activating polypeptide type I receptor [K04587]
GNAI1 (105726943): guanine nucleotide-binding protein G(i) subunit alpha [K04630]
GNAI2 (105727720): guanine nucleotide-binding protein G(i) subunit alpha [K04630]
GNAI3 (105727858): guanine nucleotide-binding protein G(i) subunit alpha [K04630]
105727565: guanine nucleotide-binding protein G(s) subunit alpha [K04632]
105727567: guanine nucleotide-binding protein G(s) subunit alpha [K04632]
105725245: guanine nucleotide-binding protein G(q) subunit alpha [K04634]
CACNA1C (105733730): voltage-dependent calcium channel L type alpha-1C [K04850]
CACNA1D (105722924): voltage-dependent calcium channel L type alpha-1D [K04851]
CACNA1G (105724741): voltage-dependent calcium channel T type alpha-1G [K04854]
CACNA1H (105728370): voltage-dependent calcium channel T type alpha-1H [K04855]
CACNA1I (105721755): voltage-dependent calcium channel T type alpha-1I [K04856]
ITPR1 (105730754): inositol 1,4,5-trisphosphate receptor type 1 [K04958]
ITPR3 (105723551): inositol 1,4,5-trisphosphate receptor type 3 [K04960]
RYR1 (105707652): ryanodine receptor 1 [K04961]
RYR2 (105721991): ryanodine receptor 2 [K04962]
RYR3 (105729095): ryanodine receptor 3 [K04963]
KCNJ3 (105719015): potassium inwardly-rectifying channel subfamily J member 3 [K04997]
KCNJ5 (105729416): potassium inwardly-rectifying channel subfamily J member 5 [K04999]
KCNJ6 (105712467): potassium inwardly-rectifying channel subfamily J member 6 [K05000]
KCNJ9 (105715370): potassium inwardly-rectifying channel subfamily J member 9 [K05002]
GRIA1 (105722087): glutamate receptor 1 [K05197]
GRIA2 (105714537): glutamate receptor 2 [K05198]
GRIA3 (105733158): glutamate receptor 3 [K05199]
GRIA4 (105732388): glutamate receptor 4 [K05200]
GRIN1 (105712228): glutamate receptor ionotropic, NMDA 1 [K05208]
GRIN2A (105714343): glutamate receptor ionotropic, NMDA 2A [K05209]
GRIN2B (105713863): glutamate receptor ionotropic, NMDA 2B [K05210]
GRIN2C (105718145): glutamate receptor ionotropic, NMDA 2C [K05211]
GRIN2D (105713004): glutamate receptor ionotropic, NMDA 2D [K05212]
ADCYAP1 (105712123): pituitary adenylate cyclase-activating polypeptide [K05262]
PLCB1 (105719088): 1-phosphatidylinositol 4,5-bisphosphate phosphodiesterase beta-1 isoform X1 [K05858; EC 3.1.4.11]
PLCB4 (105719371): 1-phosphatidylinositol 4,5-bisphosphate phosphodiesterase beta-4 isoform X1 [K05858; EC 3.1.4.11]
PLCB2 (105724146): 1-phosphatidylinositol 4,5-bisphosphate phosphodiesterase beta-2 isoform X1 [K05858; EC 3.1.4.11]
PLCB3 (105724477): 1-phosphatidylinositol 4,5-bisphosphate phosphodiesterase beta-3 isoform X1 [K05858; EC 3.1.4.11]
CREB1 (105712804): cyclic AMP-responsive element-binding protein 1 [K05870]
PRKG1 (105727594): cGMP-dependent protein kinase 1 [K07376; EC 2.7.11.12]
RASD1 (105706513): RAS, dexamethasone-induced Ras-related protein 1 [K07843]
ADCY1 (105721461): adenylate cyclase type 1 [K08041; EC 4.6.1.1]
ADCY2 (105732981): adenylate cyclase type 2 [K08042; EC 4.6.1.1]
ADCY3 (105717935): adenylate cyclase type 3 isoform X1 [K08043; EC 4.6.1.1]
ADCY4 (105727843): adenylate cyclase type 4 isoform X1 [K08044; EC 4.6.1.1]
ADCY5 (105733651): adenylate cyclase type 5 isoform X2 [K08045; EC 4.6.1.1]
ADCY6 (105709451): adenylate cyclase type 6 isoform X3 [K08046; EC 4.6.1.1]
ADCY7 (105730804): adenylate cyclase type 7 [K08047; EC 4.6.1.1]
ADCY8 (105723783): adenylate cyclase type 8 isoform X1 [K08048; EC 4.6.1.1]
ADCY9 (105709814): adenylate cyclase type 9 isoform X1 [K08049; EC 4.6.1.1]
GUCY1A1 (105714544): guanylate cyclase soluble subunit alpha [K12318; EC 4.6.1.2]
GUCY1A2 (105732403): guanylate cyclase soluble subunit alpha [K12318; EC 4.6.1.2]
GUCY1B1 (105714543): guanylate cyclase soluble subunit beta [K12319; EC 4.6.1.2]
105726699: guanylate cyclase soluble subunit beta [K12319; EC 4.6.1.2]
NOS1 (105728826): nitric-oxide synthase, brain [K13240; EC 1.14.13.39]
CUNH1orf226 (105728475): (RefSeq) uncharacterized protein C1orf226 homolog isoform X1 [K16513]
PRKG2 (105713365): cGMP-dependent protein kinase 2 [K19477; EC 2.7.11.12]
PRKCB (105725611): protein kinase C beta type isoform X1 [K19662; EC 2.7.11.13]
PRKCG (105732524): protein kinase C gamma type isoform X1 [K19663; EC 2.7.11.13]
PER1 (105720828): period circadian protein 1 [K21944]
PER3 (105731782): period circadian protein 3 [K21945]

The pathway described above: Circadian entrainment - Aotus nancymaae (Ma's night monkey)
KEGG pathway anan04713
Class: Organismal Systems > Environmental adaptation
